CDP-diacylglycerol biosynthesis in Pachyramphus minor

Class: Phospholipid metabolism. Proteins placed by automatic annotation (unreviewed entries).

Sub-pathway: CDP-diacylglycerol from sn-glycerol 3-phosphate
Step 3 of 3: phosphatidate cytidylyltransferase (EC 2.7.7.41). Genes: Cds1 (PACMIN_R11829, A0A7K5DPK1)
  a 1,2-diacyl-sn-glycero-3-phosphate + CTP + H(+) = a CDP-1,2-diacyl-sn-glycerol + diphosphate [RHEA:16229]
  1,2-di-(5Z,8Z,11Z,14Z)-eicosatetraenoyl-sn-glycero-3-phosphate + CTP + H(+) = 1,2-di-(5Z,8Z,11Z,14Z-eicosatetraenoyl)-sn-glycero-3-cytidine-5'-diphosphate + diphosphate [RHEA:45656]
  1-octadecanoyl-2-(4Z,7Z,10Z,13Z,16Z,19Z-docosahexaenoyl)-sn-glycero-3-phosphate + CTP + H(+) = 1-octadecanoyl-2-(4Z,7Z,10Z,13Z,16Z,19Z-docosahexaenoyl)-sn-glycero-3-cytidine-5'-diphosphate + diphosphate [RHEA:45668]
  1,2-di-(9Z-octadecenoyl)-sn-glycero-3-phosphate + CTP + H(+) = 1,2-di-(9Z-octadecenoyl)-sn-glycero-3-cytidine-5'-diphosphate + diphosphate [RHEA:45676]
  1-hexadecanoyl-2-(5Z,8Z,11Z,14Z-eicosatetraenoyl)-sn-glycero-3-phosphate + CTP + H(+) = 1-hexadecanoyl-2-(5Z,8Z,11Z,14Z-eicosatetraenoyl)-sn-glycero-3-cytidine-5'-diphosphate + diphosphate [RHEA:45652]
  1-octadecanoyl-2-(5Z,8Z,11Z,14Z-eicosatetraenoyl)-sn-glycero-3-phosphate + CTP + H(+) = 1-octadecanoyl-2-(5Z,8Z,11Z,14Z-eicosatetraenoyl)-sn-glycero-3-cytidine-5'-diphosphate + diphosphate [RHEA:45648]
  1-octadecanoyl-2-(9Z,12Z-octadecadienoyl)-sn-glycero-3-phosphate + CTP + H(+) = 1-octadecanoyl-2-(9Z,12Z-octadecadienoyl)-sn-glycero-3-cytidine-5'-diphosphate + diphosphate [RHEA:45660]
  1,2-di-(9Z,12Z-octadecadienoyl)-sn-glycero-3-phosphate + CTP + H(+) = 1,2-di-(9Z,12Z-octadecadienoyl)-sn-glycero-3-cytidine-5'-diphosphate + diphosphate [RHEA:45672]
  1-octadecanoyl-2-(9Z-octadecenoyl)-sn-glycero-3-phosphate + CTP + H(+) = 1-octadecanoyl-2-(9Z-octadecenoyl)-sn-glycero-3-cytidine-5'-diphosphate + diphosphate [RHEA:45664]

Not placed at a step:
Other members. Genes: Tamm41 (PACMIN_R05930, A0A7K5D450)
